Inositol phosphate metabolism - Blautia sp. SC05B48
KEGG pathway blab00562
Organism: Blautia sp. SC05B48 (Prokaryotes > Bacteria > Clostridia > Blautia)
Genes are placed on KEGG's reference pathway by orthology. The organism may not use every step.
Class: Metabolism > Carbohydrate metabolism

Reactions
* myo-Inositol <=> 2,4,6/3,5-Pentahydroxycyclohexanone. myo-Inositol + NAD+ <=> 2,4,6/3,5-Pentahydroxycyclohexanone + NADH + H+ (R01183, EC 1.1.1.18). Catalysed by myo-inositol 2-dehydrogenase / D-chiro-inositol 1-dehydrogenase: EYS05_00795, iolG (EYS05_12485).
* 2,4,6/3,5-Pentahydroxycyclohexanone <=> 3D-3,5/4-Trihydroxycyclohexane-1,2-dione. 2,4,6/3,5-Pentahydroxycyclohexanone <=> 3D-3,5/4-Trihydroxycyclohexane-1,2-dione + H2O (R02782, EC 4.2.1.44). Catalysed by inosose dehydratase: iolE (EYS05_12490).
* 3D-3,5/4-Trihydroxycyclohexane-1,2-dione => 5-Deoxy-D-glucuronate. 3D-3,5/4-Trihydroxycyclohexane-1,2-dione + H2O <=> 5-Deoxy-D-glucuronate (R08603, EC 3.7.1.22). Catalysed by 3D-(3,5/4)-trihydroxycyclohexane-1,2-dione acylhydrolase (decyclizing): iolD (EYS05_12445).
* 5-Deoxy-D-glucuronate <=> 2-Deoxy-5-keto-D-gluconic acid (R08503, EC 5.3.1.30). Catalysed by 5-deoxy-glucuronate isomerase: EYS05_12450.
* 2-Deoxy-5-keto-D-gluconic acid => 2-Deoxy-5-keto-D-gluconic acid 6-phosphate. 2-Deoxy-5-keto-D-gluconic acid + ATP <=> 2-Deoxy-5-keto-D-gluconic acid 6-phosphate + ADP (R05661, EC 2.7.1.92). Catalysed by 5-dehydro-2-deoxygluconokinase: iolC (EYS05_12440).
* 3-Oxopropanoate => Acetyl-CoA. 3-Oxopropanoate + CoA + NAD+ <=> Acetyl-CoA + CO2 + NADH + H+ (R00705, EC 1.2.1.18, 1.2.1.27). Catalysed by malonate-semialdehyde dehydrogenase (acetylating) / methylmalonate-semialdehyde dehydrogenase: EYS05_07440.
* 3-Oxopropanoate => Acetyl-CoA. 3-Oxopropanoate + CoA + NADP+ <=> Acetyl-CoA + CO2 + NADPH + H+ (R00706, EC 1.2.1.18). Catalysed by malonate-semialdehyde dehydrogenase (acetylating) / methylmalonate-semialdehyde dehydrogenase: EYS05_07440.
* Glycerone phosphate => D-Glyceraldehyde 3-phosphate. D-Glyceraldehyde 3-phosphate <=> Glycerone phosphate (R01015, EC 5.3.1.1). Catalysed by triosephosphate isomerase (TIM): EYS05_11015.
* 1D-chiro-Inositol <=> 1-Keto-D-chiro-inositol. 1D-chiro-Inositol + NAD+ <=> 1-Keto-D-chiro-inositol + NADH + H+ (R09951, EC 1.1.1.369). Catalysed by myo-inositol 2-dehydrogenase / D-chiro-inositol 1-dehydrogenase: EYS05_00795, iolG.
* 1-Keto-D-chiro-inositol <=> 2,4,6/3,5-Pentahydroxycyclohexanone (R09952, EC 5.3.99.11). Catalysed by 2-keto-myo-inositol isomerase: EYS05_00790.
